Lysine biosynthesis in Candidatus Vesicomyosocius okutanii HA

Genome GCF_000010405.1 (Gammaproteobacteria); 8 of 12 orthologous groups present.

- MetL1, Aspartate kinase (COG0527; EC 2.7.2.4): COSY_RS02695 (WP_011929928.1, 407 aa)
- Asd, Aspartate-semialdehyde dehydrogenase (COG0136; EC 1.2.1.11): COSY_RS04280 (WP_011930225.1, 340 aa)
- DapA, 4-hydroxy-tetrahydrodipicolinate synthase (COG0329; EC 4.3.3.7): COSY_RS01305 (WP_011929663.1, 286 aa)
- DapB, 4-hydroxy-tetrahydrodipicolinate reductase (COG0289; EC 1.17.1.8): COSY_RS03790 (WP_011930131.1, 247 aa)
- DapD, Tetrahydrodipicolinate N-succinyltransferase (COG2171; EC 2.3.1.117): COSY_RS00395 (WP_011929486.1, 271 aa)
- DapF, Diaminopimelate epimerase (COG0253; EC 5.1.1.7): COSY_RS02515 (WP_011929894.1, 271 aa)
- LysA, Diaminopimelate decarboxylase (COG0019; EC 4.1.1.20): COSY_RS00525 (WP_011929512.1, 413 aa)
- LysX, LysW-2-aminoadipate ligase (COG0189; EC 6.3.2.43): COSY_RS00270 (WP_011929463.1, 320 aa)
Not found in this genome: AbgB (COG1473), ARO8 (COG1167), Lys2b (COG3320), Saccharopine reductase (COG1748)
